A KEGG organism pathway
Organism: Poecilia reticulata (guppy) (Eukaryotes > Animals > Fishes > other Teleostei)
The steps and any description are KEGG's general ones. This genome's genes are matched to them by orthology.

## Interactions and regulation (reference wiring, genes placed by orthology)
* Key: -> activation, -| inhibition, => induced expression, =| repressed expression, --- binding, -+- dissociation, ..> indirect effect, -/- lost interaction, ... state change.
* znf143b --- hcfc1b/hcfc1a
* znf143b is linked to thap11 (relation type not given)
* hcfc1b/hcfc1a => mmachc
* mmab -> Cob(II)alamin (binding/association)
* Cobamide coenzyme -> mmut
* Cobamide coenzyme --- mmaa
* mmaa --- mmut
* tcn2 --- Cyanocobalamin/Methylcobalamin/Cobamide coenzyme
* tcn2 -+- Cyanocobalamin/Methylcobalamin/Cobamide coenzyme
* Hydroxocobalamin/Cyanocobalamin/Methylcobalamin -> mmachc (binding/association)
* Cob(II)alamin --- mmadhca
* Cob(II)alamin -> mmadhca (binding/association)
* mmadhca ... Cob(II)alamin
* [Methionine synthase]-cob(II)alamin -> mtrr (binding/association)

## Genes
* mtr (103482118): methionine synthase [K00548; EC 2.1.1.13]
* mtrr (103482452): methionine synthase reductase isoform X2 [K00597; EC 1.16.1.8]
* mmab (103470339): cob(I)yrinic acid a,c-diamide adenosyltransferase, mitochondrial [K00798; EC 2.5.1.17]
* mmut (103461099): methylmalonyl-CoA mutase, mitochondrial [K01847; EC 5.4.99.2]
* abcd4 (103457588): ATP-binding cassette sub-family D member 4 isoform X1 [K05678; EC 7.6.2.8]
* mmaa (103471303): GTPase [K07588; EC 3.6.5.-]
* prdx2 (103464517): peroxiredoxin-2 [K13279; EC 1.11.1.24]
* prdx1 (103479005): peroxiredoxin-1 [K13279; EC 1.11.1.24]
* lmbrd1 (103477023): LMBR1 domain-containing protein 1 [K14617]
* mmachc (103463749): methylmalonic aciduria and homocystinuria type C protein [K14618; EC 1.16.1.6, 2.5.1.151]
* tcn2 (103470288): transcobalamin-2 [K14619]
* hcfc1b (103460245): host cell factor 1 [K14966]
* hcfc1a (103465550): host cell factor 1 isoform X1 [K14966]
* znf143b (103465728): zinc finger protein 143/76 [K20828]
* thap11 (103462549): THAP domain-containing protein 11 [K23211]
* mmadhca (103476356): cobalamin trafficking protein CblD [K26006]

This pathway is Cobalamin transport and metabolism - Poecilia reticulata (guppy).
KEGG pathway pret04980
Class: Organismal Systems > Digestive system
